Organism: Scyliorhinus torazame. Proteins placed by automatic annotation (unreviewed entries).

Member: diacylglycerol kinase (ATP) (EC 2.7.1.107). Genes: scyTo_0002360 (A0A401PJ46)
  a 1,2-diacyl-sn-glycerol + ATP = a 1,2-diacyl-sn-glycero-3-phosphate + ADP + H(+) [RHEA:10272]
  1,2-di-(9Z-octadecenoyl)-sn-glycerol + ATP = 1,2-di-(9Z-octadecenoyl)-sn-glycero-3-phosphate + ADP + H(+) [RHEA:40327]
  1-octadecanoyl-2-(5Z,8Z,11Z,14Z-eicosatetraenoyl)-sn-glycerol + ATP = 1-octadecanoyl-2-(5Z,8Z,11Z,14Z-eicosatetraenoyl)-sn-glycero-3-phosphate + ADP + H(+) [RHEA:40323]
Member: diacylglycerol kinase (ATP) (EC 2.7.1.107). Genes: scyTo_0000844 (A0A401P4Z9)
  a 1,2-diacyl-sn-glycerol + ATP = a 1,2-diacyl-sn-glycero-3-phosphate + ADP + H(+) [RHEA:10272]
  1,2-di-(9Z-octadecenoyl)-sn-glycerol + ATP = 1,2-di-(9Z-octadecenoyl)-sn-glycero-3-phosphate + ADP + H(+) [RHEA:40327]
  1-octadecanoyl-2-(5Z,8Z,11Z,14Z-eicosatetraenoyl)-sn-glycerol + ATP = 1-octadecanoyl-2-(5Z,8Z,11Z,14Z-eicosatetraenoyl)-sn-glycero-3-phosphate + ADP + H(+) [RHEA:40323]
  1,2-didecanoyl-sn-glycerol + ATP = 1,2-didecanoyl-sn-glycero-3-phosphate + ADP + H(+) [RHEA:43428]
Member. Genes: scyTo_0018151 (A0A401PPC3), scyTo_0018197 (A0A401PQ68)
  1,2-di-(9Z-octadecenoyl)-sn-glycerol + ATP = 1,2-di-(9Z-octadecenoyl)-sn-glycero-3-phosphate + ADP + H(+) [RHEA:40327]
Member: diacylglycerol kinase (ATP) (EC 2.7.1.107). Genes: scyTo_0002213 (A0A401PI98), scyTo_0018025 (A0A401Q449)
  1,2-di-(9Z-octadecenoyl)-sn-glycerol + ATP = 1,2-di-(9Z-octadecenoyl)-sn-glycero-3-phosphate + ADP + H(+) [RHEA:40327]
  a 1,2-diacyl-sn-glycerol + ATP = a 1,2-diacyl-sn-glycero-3-phosphate + ADP + H(+) [RHEA:10272]
Member: diacylglycerol kinase (ATP) (EC 2.7.1.107); ceramide kinase (EC 2.7.1.138); acylglycerol kinase (EC 2.7.1.94). Genes: scyTo_0004912 (A0A401NZ35)
  1,2-di-(9Z-octadecenoyl)-sn-glycerol + ATP = 1,2-di-(9Z-octadecenoyl)-sn-glycero-3-phosphate + ADP + H(+) [RHEA:40327]
  a 1,2-diacyl-sn-glycerol + ATP = a 1,2-diacyl-sn-glycero-3-phosphate + ADP + H(+) [RHEA:10272]
  1-(9Z-octadecenoyl)-sn-glycerol + ATP = 1-(9Z-octadecenoyl)-sn-glycero-3-phosphate + ADP + H(+) [RHEA:41079]
  an N-acylsphing-4-enine + ATP = an N-acylsphing-4-enine 1-phosphate + ADP + H(+) [RHEA:17929]
  1-hexadecanoyl-sn-glycerol + ATP = 1-hexadecanoyl-sn-glycero-3-phosphate + ADP + H(+) [RHEA:43308]
  N-(hexanoyl)sphing-4-enine + ATP = N-hexanoylsphing-4-enine 1-phosphate + ADP + H(+) [RHEA:43312]
  2-(5Z,8Z,11Z,14Z-eicosatetraenoyl)-glycerol + ATP = 2-(5Z,8Z,11Z,14Z-eicosatetraenoyl)-sn-glycero-3-phosphate + ADP + H(+) [RHEA:43316]
  a 2-acylglycerol + ATP = a 2-acyl-sn-glycerol 3-phosphate + ADP + H(+) [RHEA:39847]
  a 1-acyl-sn-glycerol + ATP = a 1-acyl-sn-glycero-3-phosphate + ADP + H(+) [RHEA:33747]
  1-(5Z,8Z,11Z,14Z-eicosatetraenoyl)-sn-glycerol + ATP = 1-(5Z,8Z,11Z,14Z-eicosatetraenoyl)-sn-glycero-3-phosphate + ADP + H(+) [RHEA:43328]
  a monoacylglycerol + ATP = a monoacyl-sn-glycero-3-phosphate + ADP + H(+) [RHEA:19293]

Pathway: glycerolipid metabolism (lipid metabolism) in Scyliorhinus torazame.
